Organism: Brevundimonas aurantiaca. Proteins placed by automatic annotation (unreviewed entries).

Sub-pathway: L-homoserine from L-aspartate
Step 1 of 3: aspartate kinase (EC 2.7.2.4). Genes: GGQ93_001891 (A0A7W9C7R2)
  L-aspartate + ATP = 4-phospho-L-aspartate + ADP [RHEA:23776]
Step 2 of 3: aspartate-semialdehyde dehydrogenase (EC 1.2.1.11). Genes: asd (GGQ93_001821, A0A7W9C6V8), asd (GGQ93_002616, A0A7W9C8F4)
  L-aspartate 4-semialdehyde + phosphate + NADP(+) = 4-phospho-L-aspartate + NADPH + H(+) [RHEA:24284]

Sub-pathway: L-methionine from L-homocysteine (MetE route)
Step 1 of 1: 5-methyltetrahydropteroyltriglutamate--homocysteine S-methyltransferase (EC 2.1.1.14). Genes: metE (GGQ93_001313, A0A7W9C659)
  5-methyltetrahydropteroyltri-L-glutamate + L-homocysteine = tetrahydropteroyltri-L-glutamate + L-methionine [RHEA:21196]

Sub-pathway: L-methionine from L-homocysteine (MetH route)
Step 1 of 1: methionine synthase (EC 2.1.1.13). Genes: GGQ93_000053 (A0A7W9C4D7)
  (6S)-5-methyl-5,6,7,8-tetrahydrofolate + L-homocysteine = (6S)-5,6,7,8-tetrahydrofolate + L-methionine [RHEA:11172]

Not placed at a step:
Other members. Genes: GGQ93_000603 (A0A7W9F7B8)

Pathway: L-methionine biosynthesis via de novo pathway (amino-acid biosynthesis) in Brevundimonas aurantiaca.
